Hydrolases: acting on ester bonds (EC 3.1) in the metabolic network seed_Seed177416_3 of Francisella tularensis subsp. tularensis (strain SCHU S4 / Schu 4)

- dGTP triphosphohydrolase (rxn01352): H(+) + triphosphate + 2'-deoxyguanosine <=> dGTP + H2O [cytoplasm]. Genes: peg.789. EC 3.1.5.1
- 2-Phosphoglycolate phosphohydrolase (rxn00980): 2-phosphoglycolate + H2O => glycolate + phosphate [cytoplasm]. Genes: peg.10. EC 3.1.3.18
- phosphatidylglycerol phosphate phosphatase (periplasm, n-C14:0) (rxn09101): Phosphatidylglycerophosphate (didodecanoyl, n-C12:0) + H2O => Phosphatidylglycerol didodecanoyl + phosphate [cytoplasm]. Genes: peg.281. EC 3.1.3.27
- phosphatidylglycerol phosphate phosphatase (periplasm, n-C14:0) (rxn09102): Phosphatidylglycerophosphate (ditetradecanoyl, n-C14:0) + H2O => Phosphatidylglycerol ditetradecanoyl + phosphate [cytoplasm]. Genes: peg.281. EC 3.1.3.27
- phosphatidylglycerol phosphate phosphatase (periplasm, n-C14:1) (rxn09103): Phosphatidylglycerophosphate (ditetradec-7-enoyl, n-C14:1) + H2O => Phosphatidylglycerol ditetradec-7-enoyl + phosphate [cytoplasm]. Genes: peg.281. EC 3.1.3.27
- phosphatidylglycerol phosphate phosphatase (periplasm, n-C18:1) (rxn09107): Phosphatidylglycerophosphate (dioctadec-11-enoyl, n-C18:1) + H2O => Phosphatidylglycerol dioctadec-11-enoyl + phosphate [cytoplasm]. Genes: peg.281. EC 3.1.3.27
- isoheptadecanoyl-Phosphatidylglycerophosphate phosphohydrolase (rxn10265): Diisoheptadecanoylphosphatidylglycerophosphate + H2O => Diisoheptadecanoylphosphatidylglycerol + phosphate [cytoplasm]. Genes: peg.281. EC 3.1.3.27
- anteisoheptadecanoyl-Phosphatidylglycerophosphate phosphohydrolase (rxn10266): Dianteisoheptadecanoylphosphatidylglycerophosphate + H2O => Dianteisoheptadecanoylphosphatidylglycerol + phosphate [cytoplasm]. Genes: peg.281. EC 3.1.3.27
- isotetradecanoyl-Phosphatidylglycerophosphate phosphohydrolase (rxn10267): Diisotetradecanoylphosphatidylglycerophosphate + H2O => Diisotetradecanoylphosphatidylglycerol + phosphate [cytoplasm]. Genes: peg.281. EC 3.1.3.27
- isopentadecanoyl-Phosphatidylglycerophosphate phosphohydrolase (rxn10268): Diisopentadecanoylphosphatidylglycerophosphate + H2O => Diisopentadecanoylphosphatidylglycerol + phosphate [cytoplasm]. Genes: peg.281. EC 3.1.3.27
- anteisopentadecanoyl-Phosphatidylglycerophosphate phosphohydrolase (rxn10269): Dianteisopentadecanoylphosphatidylglycerophosphate + H2O => Dianteisopentadecanoylphosphatidylglycerol + phosphate [cytoplasm]. Genes: peg.281. EC 3.1.3.27
- isohexadecanoyl-Phosphatidylglycerophosphate phosphohydrolase (rxn10270): Diisohexadecanoylphosphatidylglycerophosphate + H2O => Diisohexadecanoylphosphatidylglycerol + phosphate [cytoplasm]. Genes: peg.281. EC 3.1.3.27
- phosphatidylglycerol phosphate phosphatase (periplasm, n-C16:0) (rxn09104): Phosphatidylglycerophosphate dihexadecanoyl + H2O => Phosphatidylglycerol dihexadecanoyl + phosphate [cytoplasm]. Genes: peg.281. EC 3.1.3.27
- phosphatidylglycerol phosphate phosphatase (periplasm, n-C16:1) (rxn09105): Phosphatidylglycerophosphate dihexadec-9-enoyl + H2O => Phosphatidylglycerol dihexadec-9-enoyl + phosphate [cytoplasm]. Genes: peg.281. EC 3.1.3.27
- phosphatidylglycerol phosphate phosphatase (periplasm, n-C18:0) (rxn09106): Phosphatidylglycerophosphate dioctadecanoyl + H2O => Phosphatidylglycerol dioctadecanoyl + phosphate [cytoplasm]. Genes: peg.281. EC 3.1.3.27
- 3-Deoxy-D-manno-octulosonate-8-phosphate 8-phosphohydrolase (rxn02404): 3-deoxy-alpha-D-manno-2-octulosonate-8-phosphate + H2O => 3-deoxy-D-manno-octulosonate + phosphate [cytoplasm]. Genes: peg.263. EC 3.1.3.45
- [Acyl-carrier-protein] 4'-pantetheine-phosphohydrolase (rxn06022): Apoprotein [acyl carrier protein] + (R)-4'-phosphopantetheine <=> ACP + H2O [cytoplasm]. EC 3.1.4.14
- guanosine-3',5'-bis(diphosphate) 3'-diphosphohydrolase (rxn00242): guanosine 3',5'-bis(diphosphate) + H2O => GDP + diphosphate + H(+) [cytoplasm]. Genes: peg.135. EC 3.1.7.2
- (R)-S-Lactoylglutathione hydrolase (rxn01274): (R)-S-lactoylglutathione + H2O => (R)-lactate + H(+) + glutathione [cytoplasm]. Genes: peg.1348. EC 3.1.2.6
- sn-Glycero-3-phosphocholine glycerophosphohydrolase (rxn00758): sn-glycerol 3-phosphate + H(+) + choline <=> sn-glycerol 3-phosphocholine + H2O [cytoplasm]. Genes: peg.1214 or peg.794. EC 3.1.4.46, 3.1.4.2
- Glycerophosphodiester phosphodiesterase (rxn08669): sn-glycero-3-phospho-(1'-rac-glycerol) + H2O <=> sn-glycerol 3-phosphate + H(+) + glycerol [cytoplasm]. Genes: peg.1214 or peg.794. EC 3.1.4.46
- D-glycero-beta-D-manno-heptose 1,7-bisphosphate 7-phosphohydrolase (rxn03919): D-glycero-beta-D-manno-heptose 1,7-bisphosphate + H2O => D-glycero-beta-D-manno-heptose 1-phosphate + phosphate [cytoplasm]. EC 3.1.3.82
- 1D-myo-Inositol 1-phosphate phosphohydrolase (rxn00881): 1D-myo-inositol 1-phosphate + H2O => myo-inositol + phosphate [cytoplasm]. Genes: peg.1188. EC 3.1.3.25
- 1D-myo-Inositol 4-phosphate phosphohydrolase (rxn00882): 1D-myo-inositol 4-phosphate + H2O => myo-inositol + phosphate [cytoplasm]. Genes: peg.1188. EC 3.1.3.25
- 1D-myo-Inositol 3-phosphate phosphohydrolase (rxn00883): 1D-myo-inositol 3-phosphate + H2O => myo-inositol + phosphate [cytoplasm]. Genes: peg.1188. EC 3.1.3.25
- sn-Glycero-3-phosphoethanolamine glycerophosphohydrolase (rxn01073): sn-glycero-3-phosphoethanolamine + H2O <=> sn-glycerol 3-phosphate + H(+) + ethanolamine [cytoplasm]. Genes: peg.1214 or peg.794. EC 3.1.4.2, 3.1.4.46
- D-Fructose-1,6-bisphosphate 1-phosphohydrolase (rxn00549): beta-D-fructose 1,6-bisphosphate + H2O => beta-D-fructose 6-phosphate + phosphate [cytoplasm]. Genes: peg.1461. EC 3.1.3.11
- 2-Amino-4-hydroxy-6-(erythro-1,2,3-trihydroxypropyl) dihydropteridine triphosphate phosphohydrolase (alkaline optimum) (rxn03167): 7,8-Dihydroneopterin 3'-triphosphate + 3 H2O => Dihydroneopterin + 3 H(+) + 3 phosphate [cytoplasm]. EC 3.1.3.1
- O-phospho-L-serine phosphohydrolase (rxn00420): O-phospho-L-serine + H2O => L-serine + phosphate [cytoplasm]. Genes: peg.564. EC 3.1.3.3
- R07280 (rxn05039): 5-Amino-6--5-phosphoribitylaminouracil + H2O => 4--1-D-Ribitylamino-5-aminouracil + phosphate [cytoplasm]. EC 3.1.3.104
